# Oxidative phosphorylation - Terriglobus roseus
KEGG pathway trs00190
Organism: Terriglobus roseus (Prokaryotes > Bacteria > Acidobacteriota > Terriglobus)
The steps and any description are KEGG's general ones. This genome's genes are matched to them by orthology.
Class: Metabolism > Energy metabolism

## Reactions
Succinate + Quinone => Fumarate + Hydroquinone. Quinone + Succinate <=> Hydroquinone + Fumarate (R02164, EC 1.3.5.1). Catalysed by succinate dehydrogenase flavoprotein subunit: Terro_1073; succinate dehydrogenase iron-sulfur subunit: Terro_1072; succinate dehydrogenase cytochrome b subunit: Terro_1074.
Ubiquinone + NADH + H+ => Ubiquinol + NAD+. Ubiquinone + NADH + H+ + 4 H+ <=> Ubiquinol + NAD+ + 4 H+ (R11945, EC 7.1.1.2). Catalysed by NADH-quinone oxidoreductase subunit A: Terro_1580; NADH-quinone oxidoreductase subunit B: Terro_1499; NADH-quinone oxidoreductase subunit C: Terro_1579; NADH-quinone oxidoreductase subunit D: Terro_1578; NADH-quinone oxidoreductase subunit E: Terro_1574; NADH-quinone oxidoreductase subunit F: Terro_1573; NADH-quinone oxidoreductase subunit G: Terro_1572; NADH-quinone oxidoreductase subunit H: Terro_1571; NADH-quinone oxidoreductase subunit I: Terro_1331; NADH-quinone oxidoreductase subunit J: Terro_1570; NADH-quinone oxidoreductase subunit K: Terro_1569; NADH-quinone oxidoreductase subunit L: Terro_1568; NADH-quinone oxidoreductase subunit M: Terro_1567; NADH-quinone oxidoreductase subunit N: Terro_1566.

## Other genes on the map
Terro_0818: NADH dehydrogenase, FAD-containing subunit [K03885; EC 1.6.5.9]
Terro_1061: protoheme IX farnesyltransferase [K02257; EC 2.5.1.141]
Terro_0294: caa(3)-type oxidase, subunit IV [K02277; EC 7.1.1.9]
Terro_0293: heme/copper-type cytochrome/quinol oxidase, subunit 3 [K02276; EC 7.1.1.9]
Terro_1964: heme/copper-type cytochrome/quinol oxidase, subunit 3 [K02276; EC 7.1.1.9]
Terro_2330: heme/copper-type cytochrome/quinol oxidase, subunit 3 [K02276; EC 7.1.1.9]
Terro_0292: heme/copper-type cytochrome/quinol oxidase, subunit 1 [K02274; EC 7.1.1.9]
Terro_4044: heme/copper-type cytochrome/quinol oxidase, subunit 1 [K02274; EC 7.1.1.9]
Terro_0291: cytochrome c oxidase, subunit II [K02275; EC 7.1.1.9]
Terro_1185: heme/copper-type cytochrome/quinol oxidase, subunit 2 [K02275; EC 7.1.1.9]
Terro_1387: uncharacterized protein required for cytochrome oxidase assembly [K02259; EC 1.17.99.9]
Terro_4248: hypothetical protein [K00404; EC 7.1.1.9]
Terro_4250: Cbb3-type cytochrome oxidase, cytochrome c subunit [K15862; EC 7.1.1.9]
Terro_2791: cytochrome c, mono- and diheme variants family [K00406]
Terro_2860: cytochrome c, mono- and diheme variants family [K00406]
Terro_0375: cytochrome c, mono- and diheme variants family [K08738]
Terro_3852: ATP synthase F1 subcomplex alpha subunit [K02111; EC 7.1.2.2, 7.2.2.1]
Terro_3850: ATP synthase F1 subcomplex beta subunit [K02112; EC 7.1.2.2, 7.2.2.1]
Terro_3851: F0F1-type ATP synthase, gamma subunit [K02115]
Terro_3853: ATP synthase, F1 delta subunit [K02113]
Terro_3849: ATP synthase, F1 epsilon subunit [K02114]
Terro_1563: F0F1-type ATP synthase, alpha subunit [K02108]
Terro_3854: F0F1-type ATP synthase, beta subunit [K02109]
Terro_3855: F0F1-type ATP synthase, beta subunit [K02109]
Terro_1564: F0F1-type ATP synthase, subunit c/archaeal/vacuolar-type H+-ATPase, subunit K [K02110]
Terro_4220: inorganic pyrophosphatase [K01507; EC 3.6.1.1]
Terro_1385: polyphosphate kinase 1 [K00937; EC 2.7.4.1]

## Modules complete in this genome
NADH:quinone oxidoreductase, prokaryotes (M00144)
Cytochrome c oxidase, prokaryotes (M00155)
F-type ATPase, prokaryotes and chloroplasts (M00157)
